L-proline degradation into L-glutamate in Pseudomonas paraeruginosa

Class: Amino-acid degradation. Proteins placed by automatic annotation (unreviewed entries).

Sub-pathway: L-glutamate from L-proline
Step 2 of 2: L-glutamate gamma-semialdehyde dehydrogenase (EC 1.2.1.88); proline dehydrogenase (EC 1.5.5.2). Genes: CSB93_6093 (A0A2R3IVZ6)
  L-glutamate 5-semialdehyde + NAD(+) + H2O = L-glutamate + NADH + 2 H(+) [RHEA:30235]
  L-proline + a quinone = (S)-1-pyrroline-5-carboxylate + a quinol + H(+) [RHEA:23784]
